NAD Metabolism in Lactobacillus senioris DSM 24302 JCM 17472
Subsystem of EMBL GEMs Lactobacillus senioris DSM 24302 JCM 17472, a genome-scale metabolic model of Lactobacillus senioris DSM 24302 JCM 17472. It holds 4 reactions and 2 genes.
The model file names no subsystems; reactions are grouped by the subsystem or pathway that their identifiers have in BiGG, VMH, KEGG or MetaCyc, so a group may be only a fragment of its pathway.

1. Nicotinamide ribonucleotide phosphohydrolase, EC 3.1.3.5
   H2O + NMN -> Phosphate + N Ribosylnicotinamide C11H15N2O5  (cytosol)
   Genes: WP_056978253.1

2. Purine nucleoside phosphorylase, EC 2.4.2.1
   Phosphate + N Ribosylnicotinamide C11H15N2O5 <-> H+ + Nicotinamide + Alpha-D-Ribose 1-phosphate  (cytosol)
   Genes: WP_054671482.1

3. Nucleotide phosphatase, EC 2.4.2.1
   H+ + Nicotinate + Alpha-D-Ribose 1-phosphate -> Phosphate + Nicotinate D-ribonucleoside  (cytosol)

4. Nicotinate D-ribonucleotide synthase (ATP), EC 2.7.1.173
   ATP + Nicotinate D-ribonucleoside -> ADP + H+ + Nicotinate D-ribonucleotide  (cytosol)
   Genes: WP_056978253.1

Genes: WP_056978253.1, WP_054671482.1